Organism: Ectothiorhodospira mobilis. Proteins placed by automatic annotation (unreviewed entries).

Sub-pathway: phosphatidylethanolamine from CDP-diacylglycerol
Step 2 of 2: phosphatidylserine decarboxylase (EC 4.1.1.65). Genes: psd (SAMN05421721_103211, A0A1I4Q740)
  a 1,2-diacyl-sn-glycero-3-phospho-L-serine + H(+) = a 1,2-diacyl-sn-glycero-3-phosphoethanolamine + CO2 [RHEA:20828]

Pathway: phosphatidylethanolamine biosynthesis (phospholipid metabolism) in Ectothiorhodospira mobilis.
